Path2Models BMID000000141731: Butanoate metabolism
Organism: Plasmodium berghei (strain Anka)
9 reactions and 8 genes.
The model assigns no subsystems; reactions are grouped by the KEGG pathway of their KEGG reaction, so a group may be only a fragment of its pathway. Arrows are two-way because the pipeline did not curate directions.

reaction | equation | compartment | EC | gene rule | PMID
MNXR35686_i: Succinate:ubiquinone oxidoreductase | succinate(2-) + Ubiquinone <-> Ubiquinol + fumarate(2-) | intracellular | 1.3.5.1 | PB000191_02_0 or PB300700_00_0 | -
MNXR341_i: Acetyl-CoA:acetyl-CoA C-acetyltransferase | CoA + acetoacetyl-CoA(4-) <-> 2 acetyl-CoA(4-) | intracellular | 2.3.1.16, 2.3.1.9 | PB001025_03_0 | -
MNXR4175_i: Acetyl-CoA:formate C-acetyltransferase | CoA + pyruvate <-> acetyl-CoA(4-) + formate | intracellular | 1.97.1.4, 2.3.1.54 | PB000132_02_0 or PB000163_02_0 or PB000966_02_0 or PB001049_01_0 or PB301288_00_0 | -
MNXR56605_i: pyruvate:ferredoxin 2-oxidoreductase (CoA-acetylating) | H(+) + CO(2) + reduced ferredoxin + acetyl-CoA(4-) <-> CoA + oxidized ferredoxin + pyruvate | intracellular | 1.2.7.-, 1.2.7.1 | PB000132_02_0 or PB000163_02_0 or PB000966_02_0 or PB001049_01_0 or PB301288_00_0 | -
MNXR980_i: Butanoyl-CoA:acetate CoA-transferase | acetyl-CoA(4-) + butyrate <-> butanoyl-CoA + acetate | intracellular | 2.8.3.8 | - | -
MNXR5821_i: butanoyl-CoA:phosphate butanoyltransferase | CoA + butanoyl phosphate(2-) <-> butanoyl-CoA + phosphate | intracellular | 2.3.1.19 | - | -
MNXR8533_i: Glutaconyl-1-CoA carboxy-lyase | H(+) + trans-glutaconyl-CoA <-> CO(2) + crotonoyl-CoA(4-) | intracellular | 1.3.8.6, 4.1.1.70 | - | -
MNXR154_i: (3R)-3-Hydroxybutanoyl-CoA hydro-lyase | H2O + crotonoyl-CoA(4-) <-> (R)-3-hydroxybutanoyl-CoA(4-) | intracellular | 1.1.1.36, 4.2.1.55 | - | -
MNXR6040_i: ATP:butanoate 1-phosphotransferase | ATP + butyrate <-> butanoyl phosphate(2-) + ADP | intracellular | 2.7.2.7 | - | -

Genes: PB000191_02_0, PB300700_00_0, PB001025_03_0, PB000132_02_0, PB000163_02_0, PB000966_02_0, PB001049_01_0, PB301288_00_0